brassinosteroids inactivation

Organism: Eucalyptus grandis
Source: EgrandisCyc enzyme list, placed on PMN pathways by enzyme name (computationally predicted pathway/genome database)

Identifier: PWY-6546
Pathway class: Metabolite Inactivation; Metabolic Clusters; Plant Hormone Degradation
Linked pathways: brassinolide -> brassinosteroid biosynthesis II -> brassinosteroid biosynthesis I; castasterone -> brassinosteroid biosynthesis II -> brassinosteroid biosynthesis I
Evidence in the reference record: experimental
References: PMID 14605216, 16214889

Summary (from the reference record of this pathway):
Brassinosteroids (BR) are growth-promoting plant hormones. Brassinolide is the most active BR, whereas 26-hydroxybrassinolide is an inactive hormone [PMID 14605216]. Two CYP450s have been identified in Arabidopsis to inactivate BR, however via different biochemical mechanisms. CYP734A1 (previously called CYP72B1) was shown, biochemically and genetically, to be a C-26 hydroxylase that inactivates BR by converting brassinolide and castasteron to 26-hydroxybrassinolide and 26-hydroxycastasterone, respectively [PMID 14605216]. CYP72C1 is a homolog of CYP734A1. Although metabolite analysis of CYP72C1 over-expression mutant indicated that brassinolide, castasterone, 6-deoxocastasterone, 3-dehydro-6-deoxoteasterone, 6-deoxotyphasterol and typhasterol are all potential substrates of CYP72C1, no corresponding C-26 hydroxylation products was found [PMID 15773851]. The mode of action for CYP72C1 is unclear. In addition to 26-hydroxylation, BR may be inactivated by 23-O-glucosulation. Over-expression of the Arabidopsis UDP-glucosyltransferase UGT73C5 in Arabidopsis plants led to BR-deficient phenotypes. Feeding the UGT73C5-overexpressing plants with castasterone (CS) and brassinolide (BL) caused a two orders of magnitude increase of 23-O-glucosides of CS and BL. The results suggested a role of glucosylation by UGT73C5 in BR homeostasis [PMID 16214889]. A brassinosteroid sulfotransferase activity was also found in Arabidopsis which indicating another possible route of BR-inactivation [PMID 17039368].

Reaction steps:
1. castasterone + 3'-phosphoadenylyl-sulfate => a castasterone-sulfate + adenosine 3',5'-bisphosphate (EC 2.8.2; RXN-10876)
   no enzyme is linked to this step in the database
2. brassinolide + 3'-phosphoadenylyl-sulfate => a brassinolide sulfate + adenosine 3',5'-bisphosphate (EC 2.8.2; RXN-10875)
   no enzyme is linked to this step in the database
3. brassinolide + UDP-α-D-glucose => brassinolide-23-O-glucoside + UDP + H+ (EC 2.4.1; RXNQT-4397)
   no enzyme is linked to this step in the database
4. castasterone + UDP-α-D-glucose => castasterone-23-O-glucoside + UDP + H+ (EC 2.4.1; RXNQT-4398)
   no enzyme is linked to this step in the database
5. brassinolide + dioxygen + a reduced two electron carrier => 26-hydroxybrassinolide + H2O + an oxidized electron carrier (RXN-11541)
   enzyme: brassinolide C-26 hydroxylase, encoded by Eucgr.A02781, Eucgr.D00767, Eucgr.D00765, Eucgr.E01672, Eucgr.D00766, Eucgr.L01872, Eucgr.F01552, Eucgr.F01548, Eucgr.F01549, Eucgr.F01551, Eucgr.F01553, Eucgr.B01983, Eucgr.B01987, Eucgr.B01974, Eucgr.B01976, Eucgr.L02323, Eucgr.C01114, Eucgr.C04098, Eucgr.L03661
6. castasterone + dioxygen + a reduced two electron carrier => 26-hydroxycastasterone + H2O + an oxidized electron carrier (EC 1.14.14; RXN-11540)
   enzyme: castasterone C-26 hydroxylase, encoded by Eucgr.A02781, Eucgr.D00767, Eucgr.D00765, Eucgr.E01672, Eucgr.D00766, Eucgr.L01872, Eucgr.F01552, Eucgr.F01548, Eucgr.F01549, Eucgr.F01551, Eucgr.F01553, Eucgr.B01983, Eucgr.B01987, Eucgr.B01974, Eucgr.B01976, Eucgr.L02323, Eucgr.C01114, Eucgr.C04098, Eucgr.L03661

Genes (19): Eucgr.A02781, Eucgr.D00767, Eucgr.D00765, Eucgr.E01672, Eucgr.D00766, Eucgr.L01872, Eucgr.F01552, Eucgr.F01548, Eucgr.F01549, Eucgr.F01551, Eucgr.F01553, Eucgr.B01983, Eucgr.B01987, Eucgr.B01974, Eucgr.B01976, Eucgr.L02323, Eucgr.C01114, Eucgr.C04098, Eucgr.L03661
